# RNA processing > pre-mRNA splicing > U2-type-intron-specific major spliceosome > U1 small nuclear ribonucleoprotein particle (snRNP) > accessory protein activities > pre-mRNA splicing factor (RBM25)

Organism: Lolium perenne
Source: MapMan bin assignment (PLAZA 5.0)

Genes assigned to this bin (1):
- V3.Lp_chr7_0.1G5778

Identifier: 16.2.1.1.5.1
Parent bin: RNA processing > pre-mRNA splicing > U2-type-intron-specific major spliceosome > U1 small nuclear ribonucleoprotein particle (snRNP) > accessory protein activities
